# Peroxisome - Serratia ureilytica
KEGG pathway suri04146
Organism: Serratia ureilytica (Prokaryotes > Bacteria > Enterobacteria > Serratia)
The steps and any description are KEGG's general ones. This genome's genes are matched to them by orthology.
Class: Cellular Processes > Transport and catabolism

Genes:
fadD (J0X03_10100): long-chain-fatty-acid--CoA ligase FadD [K01897; EC 6.2.1.3]
J0X03_11595: long-chain fatty acid--CoA ligase [K01897; EC 6.2.1.3]
J0X03_20450: long-chain fatty acid--CoA ligase [K01897; EC 6.2.1.3]
nudC (J0X03_22550): NAD(+) diphosphatase [K03426; EC 3.6.1.22]
icd (J0X03_13725): NADP-dependent isocitrate dehydrogenase [K00031; EC 1.1.1.42]
katA (J0X03_07090): catalase KatA [K03781; EC 1.11.1.6]
J0X03_12805: superoxide dismutase family protein [K04565; EC 1.15.1.1]
sodB (J0X03_12870): superoxide dismutase [Fe] [K04564; EC 1.15.1.1]
sodA (J0X03_23585): superoxide dismutase [Mn] [K04564; EC 1.15.1.1]
